Gut microbiome atlas model msp_0552: Sphingolipid metabolism
Organism: unclassified Oscillospiraceae (metagenomic species pangenome msp_0552)
5 reactions.
The model file names no subsystems; reactions are grouped by the subsystem or pathway that their identifiers have in BiGG, VMH, KEGG or MetaCyc, so a group may be only a fragment of its pathway.

1. beta-D-Galactosyl-1,4-beta-D-glucosylceramide galactohydrolase (rxn02409), EC 3.2.1.23
   H2O + LacCer → beta D-Galactose + Glucocerebroside  (cytosol)

2. D-Glucosyl-N-acylsphingosine glucohydrolase (rxn01089), EC 3.2.1.45
   H2O + Glucocerebroside → D-Glucose + Ceramide  (cytosol)

3. Acylneuraminyl hydrolase (rxn02821), EC 3.2.1.18
   H2O + GM4 → Neu5Ac + Cerebroside  (cytosol)

4. beta-D-Galactosyl-1,4-beta-D-glucosylceramide galactohydrolase (rxn11567), EC 3.2.1.23
   H2O + LacCer → Galactose + Glucocerebroside  (cytosol)

5. Digalactosylceramide galactohydrolase (rxn11587), EC 3.2.1.22
   H2O + Digalactosylceramide → Galactose + Cerebroside  (cytosol)